MapMan bin: Vesicle trafficking > multi-pathway trafficking regulation > clathrin coated vesicle (CCV) machinery > TPLATE cargo co-adaptor complex > component TASH3
Species: Spirodela polyrhiza
Database: MapMan bin assignment (MapMan store resource 545)
Identifier: 22.5.1.7.5
Parent bin: Vesicle trafficking > multi-pathway trafficking regulation > clathrin coated vesicle (CCV) machinery > TPLATE cargo co-adaptor complex

Genes assigned to this bin (1):
- spipo23g0006400
